Organism: Halomonas cerina. Proteins placed by automatic annotation (unreviewed entries).

Sub-pathway: acetyl-CoA from acetate
Step 1 of 2: acetate kinase (EC 2.7.2.1). Genes: ackA (FHR94_001671, A0A839V8R7)
  acetate + ATP = acetyl phosphate + ADP [RHEA:11352]

Pathway: acetyl-CoA biosynthesis (metabolic intermediate biosynthesis) in Halomonas cerina.
